TCA cycle in Williamsia herbipolensis ARP1
Subsystem of EMBL GEMs Williamsia herbipolensis ARP1, a genome-scale metabolic model of Williamsia herbipolensis ARP1. It holds 3 reactions and 4 genes.
The model file names no subsystems; reactions are grouped by the subsystem or pathway that their identifiers have in BiGG, VMH, KEGG or MetaCyc, so a group may be only a fragment of its pathway.

1. Pyruvate carboxylase, EC 6.4.1.1
   ATP + Bicarbonate + Pyruvate => ADP + H+ + Oxaloacetate + Phosphate  (cytosol)
   Genes: WP_045821342.1 or WP_045822556.1 or WP_045823616.1

2. Pyruvate dehydrogenase (dihydrolipoamide dehydrogenase) reversible, EC 1.8.1.4
   NAD+ + Dihydrolipoamide => H+ + NADH + Lipoamide  (cytosol)
   Genes: WP_045821720.1

3. Oxoglutarate dehydrogenase (lipoamide), EC 1.2.4.2
   2-Oxoglutarate + H+ + Lipoamide <=> CO2 + S Succinyldihydrolipoamide  (cytosol)